Organism: Mus musculus (translated from human by orthology)

Regulation collected from pathway and interaction resources:
- E2f4 (Transcription factor E2F4) regulates transcription of [this gene product] [HTRIdb; PMID 17531812]
- Myc (Myc proto-oncogene protein) induces transcription of [this gene product] [DoRothEA-A, HTRI, HTRIdb, RegNetwork, TRED, DoRothEA confidence A; PMID 12695333]
- Binding partners, no direction known: Xrcc6 [HPRD, SPIKE; PMID 16169070, 16713569]; Zfyve9 [HPRD, SPIKE; PMID 15231748, 16713569]

Target: Nit1
Identifier: Q8VDK1
Protein name: Deaminated glutathione amidase